A KEGG organism pathway
Organism: Marivirga harenae (Prokaryotes > Bacteria > Bacteroidota > Marivirga)
The steps and any description are KEGG's general ones. This genome's genes are matched to them by orthology.

Reaction sequence 1
Step 1: Pantothenate => D-4'-Phosphopantothenate. ATP + Pantothenate <=> ADP + D-4'-Phosphopantothenate (R03018, EC 2.7.1.33). Catalysed by type III pantothenate kinase: Q3Y49_07030.
Step 2: D-4'-Phosphopantothenate => (R)-4'-Phosphopantothenoyl-L-cysteine. CTP + D-4'-Phosphopantothenate + L-Cysteine <=> CMP + Diphosphate + (R)-4'-Phosphopantothenoyl-L-cysteine (R04231, EC 6.3.2.5). Catalysed by phosphopantothenoylcysteine decarboxylase / phosphopantothenate---cysteine ligase: coaBC (Q3Y49_16735).
Step 3: (R)-4'-Phosphopantothenoyl-L-cysteine => Pantetheine 4'-phosphate. (R)-4'-Phosphopantothenoyl-L-cysteine <=> Pantetheine 4'-phosphate + CO2 (R03269, EC 4.1.1.36). Catalysed by phosphopantothenoylcysteine decarboxylase / phosphopantothenate---cysteine ligase: coaBC.
Step 4: Pantetheine 4'-phosphate <=> Dephospho-CoA. ATP + Pantetheine 4'-phosphate <=> Diphosphate + Dephospho-CoA (R03035, EC 2.7.7.3). Catalysed by pantetheine-phosphate adenylyltransferase: coaD (Q3Y49_16410).
Step 5: Dephospho-CoA => CoA. ATP + Dephospho-CoA <=> ADP + CoA (R00130, EC 2.7.1.24). Catalysed by dephospho-CoA kinase: coaE (Q3Y49_03375).

Reaction sequence 2 (genes listed for only part of it)
Step 1: L-Valine <=> 3-Methyl-2-oxobutanoic acid. L-Valine + 2-Oxoglutarate <=> 3-Methyl-2-oxobutanoic acid + L-Glutamate (R01214, EC 2.6.1.42). Catalysed by branched-chain amino acid aminotransferase: Q3Y49_01965, Q3Y49_12355, Q3Y49_15340, Q3Y49_16970.
Step 2: 3-Methyl-2-oxobutanoic acid => 2-Dehydropantoate. 5,10-Methylenetetrahydrofolate + 3-Methyl-2-oxobutanoic acid + H2O <=> Tetrahydrofolate + 2-Dehydropantoate (R01226, EC 2.1.2.11). Catalysed by 3-methyl-2-oxobutanoate hydroxymethyltransferase: panB (Q3Y49_11325).
Step 3: 2-Dehydropantoate <=> (R)-Pantoate. Reaction R02472. No gene is listed for this step.
Step 4: New starting compound: L-Aspartate => beta-Alanine. L-Aspartate <=> beta-Alanine + CO2 (R00489, EC 4.1.1.11). Catalysed by aspartate 1-decarboxylase: Q3Y49_03700; tyrosine decarboxylase / aspartate 1-decarboxylase: Q3Y49_04430.
Step 5: (R)-Pantoate + beta-Alanine => Pantothenate. ATP + (R)-Pantoate + beta-Alanine <=> AMP + Diphosphate + Pantothenate (R02473, EC 6.3.2.1). Catalysed by pantoate--beta-alanine ligase: panC (Q3Y49_03695).

Further reactions
  3-Aminopropanal => beta-Alanine. 3-Aminopropanal + NAD+ + H2O <=> beta-Alanine + NADH + H+ (R00904, EC 1.2.1.3). Catalysed by aldehyde dehydrogenase (NAD+): Q3Y49_04555.
  Acyl-carrier protein => Pantetheine 4'-phosphate + Apo-[acyl-carrier protein]. Acyl-carrier protein + H2O <=> Pantetheine 4'-phosphate + Apo-[acyl-carrier protein] (R01623, EC 3.1.4.14). Catalysed by acyl carrier protein phosphodiesterase: Q3Y49_00755.
  Pyruvate => (S)-2-Acetolactate. (S)-2-Acetolactate + CO2 <=> 2 Pyruvate (R00226, EC 2.2.1.6). Catalysed by acetolactate synthase I/II/III large subunit: ilvB (Q3Y49_01955); acetolactate synthase I/III small subunit: ilvN (Q3Y49_01950).
  (S)-2-Acetolactate => (R)-2,3-Dihydroxy-3-methylbutanoate. (R)-2,3-Dihydroxy-3-methylbutanoate + NADP+ <=> (S)-2-Acetolactate + NADPH + H+ (R04439, EC 1.1.1.86). Catalysed by ketol-acid reductoisomerase: ilvC (Q3Y49_01945).
  (R)-2,3-Dihydroxy-3-methylbutanoate => 3-Methyl-2-oxobutanoic acid. (R)-2,3-Dihydroxy-3-methylbutanoate <=> 3-Methyl-2-oxobutanoic acid + H2O (R04441, EC 4.2.1.9). Catalysed by dihydroxy-acid dehydratase: ilvD (Q3Y49_01960).
  Pantetheine => Pantetheine 4'-phosphate. ATP + Pantetheine <=> ADP + Pantetheine 4'-phosphate (R02971, EC 2.7.1.33). Catalysed by type III pantothenate kinase: Q3Y49_07030.
  N-((R)-Pantothenoyl)-L-cysteine => (R)-4'-Phosphopantothenoyl-L-cysteine. ATP + N-((R)-Pantothenoyl)-L-cysteine <=> ADP + (R)-4'-Phosphopantothenoyl-L-cysteine (R04391, EC 2.7.1.33). Catalysed by type III pantothenate kinase: Q3Y49_07030.

Compounds on the reference map, across all species
CoA; Pyruvate; L-Aspartate; Adenosine 3',5'-bisphosphate; L-Cysteine; beta-Alanine; Uracil; 3-Methyl-2-oxobutanoic acid; L-Valine; Acyl-carrier protein; 5,6-Dihydrouracil; (R)-Pantoate; Spermine; Pantetheine; Pantothenate; Dephospho-CoA; 2-Dehydropantoate; (R)-4-Dehydropantoate; (R)-3,3-Dimethylmalate; Pantetheine 4'-phosphate; 3-Ureidopropionate; D-4'-Phosphopantothenate; Apo-[acyl-carrier protein]; N-((R)-Pantothenoyl)-L-cysteine; (R)-2,3-Dihydroxy-3-methylbutanoate; (R)-4'-Phosphopantothenoyl-L-cysteine; 3-Aminopropanal; Pantothenol; (S)-2-Acetolactate; (R)-4-Phosphopantoate

Name of this pathway: Pantothenate and CoA biosynthesis - Marivirga harenae
KEGG pathway mhaa00770
Class: Metabolism > Metabolism of cofactors and vitamins

Modules complete in this genome
  Valine/isoleucine biosynthesis, pyruvate => valine / 2-oxobutanoate => isoleucine (M00019)
  Coenzyme A biosynthesis, pantothenate => CoA (M00120)

Related pathways
  Glycolysis / Gluconeogenesis; Pyrimidine metabolism; Alanine, aspartate and glutamate metabolism; Cysteine and methionine metabolism; Arginine and proline metabolism; beta-Alanine metabolism; Propanoate metabolism
